MapMan bin: Cytoskeleton organisation > microtubular network > microtubule Tubulin heterodimer formation > gamma-Tubulin Ring Complex (gamma-TuRC) > regulatory component GCP-WD/NEDD1
Species: Setaria viridis
Database: MapMan bin assignment (PLAZA 5.0)
Identifier: 20.1.2.1.7
Parent bin: Cytoskeleton organisation > microtubular network > microtubule Tubulin heterodimer formation > gamma-Tubulin Ring Complex (gamma-TuRC)

Genes assigned to this bin (1):
- LOC117851446 (protein NEDD1)
